Glycolysis / Gluconeogenesis - Pseudomonas germanica
KEGG pathway pgf00010
Organism: Pseudomonas germanica (Prokaryotes > Bacteria > other Gammaproteobacteria > Pseudomonas)
The steps and any description are KEGG's general ones. This genome's genes are matched to them by orthology.
Class: Metabolism > Carbohydrate metabolism

Glycolysis is the process of converting glucose into pyruvate and generating small amounts of ATP (energy) and NADH (reducing power). It is a central pathway that produces important precursor metabolites: six-carbon compounds of glucose-6P and fructose-6P and three-carbon compounds of glycerone-P, glyceraldehyde-3P, glycerate-3P, phosphoenolpyruvate, and pyruvate. Acetyl-CoA, another important precursor metabolite, is produced by oxidative decarboxylation of pyruvate. When the enzyme genes of this pathway are examined in completely sequenced genomes, the reaction steps of three-carbon compounds from glycerone-P to pyruvate form a conserved core module, which is found in almost all organisms and which sometimes contains operon structures in bacterial genomes. Gluconeogenesis is a synthesis pathway of glucose from noncarbohydrate precursors. It is essentially a reversal of glycolysis with minor variations of alternative paths.

Gluconeogenesis, oxaloacetate => fructose-6P (module M00003, complete in this genome)
Step 1: Oxaloacetate => Phosphoenolpyruvate. ATP + Oxaloacetate <=> ADP + Phosphoenolpyruvate + CO2 (R00341, EC 4.1.1.49). Catalysed by phosphoenolpyruvate carboxykinase (ATP): J0G10_02355.
Step 2: Phosphoenolpyruvate <=> 2-Phospho-D-glycerate. 2-Phospho-D-glycerate <=> Phosphoenolpyruvate + H2O (R00658, EC 4.2.1.11). Catalysed by enolase 1/2/3: eno (J0G10_22650), eno (J0G10_06880).
Step 3: 2-Phospho-D-glycerate <=> 3-Phospho-D-glycerate (R01518, EC 5.4.2.12). Catalysed by 2,3-bisphosphoglycerate-independent phosphoglycerate mutase: J0G10_22635, J0G10_02735.
Step 4: 3-Phospho-D-glycerate <=> 3-Phospho-D-glyceroyl phosphate. ATP + 3-Phospho-D-glycerate <=> ADP + 3-Phospho-D-glyceroyl phosphate (R01512, EC 2.7.2.3). Catalysed by phosphoglycerate kinase: J0G10_28695.
Step 5: 3-Phospho-D-glyceroyl phosphate <=> D-Glyceraldehyde 3-phosphate. D-Glyceraldehyde 3-phosphate + Orthophosphate + NAD+ <=> 3-Phospho-D-glyceroyl phosphate + NADH + H+ (R01061, EC 1.2.1.12). Catalysed by glyceraldehyde 3-phosphate dehydrogenase (phosphorylating): J0G10_20780, gap (J0G10_24105).
Step 6: D-Glyceraldehyde 3-phosphate <=> Glycerone phosphate (R01015, EC 5.3.1.1). Catalysed by triosephosphate isomerase (TIM): J0G10_22645, J0G10_05105.
Step 7: Glycerone phosphate + D-Glyceraldehyde 3-phosphate <=> D-Fructose 1,6-bisphosphate. D-Fructose 1,6-bisphosphate <=> Glycerone phosphate + D-Glyceraldehyde 3-phosphate (R01068, EC 4.1.2.13). Catalysed by fructose-bisphosphate aldolase, class II: fba (J0G10_28680).
Step 8: D-Fructose 1,6-bisphosphate => D-Fructose 6-phosphate. D-Fructose 1,6-bisphosphate + H2O <=> D-Fructose 6-phosphate + Orthophosphate (R00762, EC 3.1.3.11). Catalysed by fructose-1,6-bisphosphatase I: J0G10_02825.

Pyruvate oxidation, pyruvate => acetyl-CoA (module M00307, complete in this genome)
Step 1: Pyruvate + Thiamin diphosphate => 2-(alpha-Hydroxyethyl)thiamine diphosphate. Pyruvate + Thiamin diphosphate <=> 2-(alpha-Hydroxyethyl)thiamine diphosphate + CO2 (R00014, EC 1.2.4.1). Catalysed by pyruvate dehydrogenase E1 component: aceE (J0G10_03395), mdeB (J0G10_14265).
Step 2: 2-(alpha-Hydroxyethyl)thiamine diphosphate + Enzyme N6-(lipoyl)lysine <=> [Dihydrolipoyllysine-residue acetyltransferase] S-acetyldihydrolipoyllysine + Thiamin diphosphate (R03270, EC 1.2.4.1). Catalysed by pyruvate dehydrogenase E1 component: aceE, mdeB.
Step 3: [Dihydrolipoyllysine-residue acetyltransferase] S-acetyldihydrolipoyllysine <=> Acetyl-CoA + Enzyme N6-(dihydrolipoyl)lysine. Acetyl-CoA + Enzyme N6-(dihydrolipoyl)lysine <=> CoA + [Dihydrolipoyllysine-residue acetyltransferase] S-acetyldihydrolipoyllysine (R02569, EC 2.3.1.12). Catalysed by pyruvate dehydrogenase E2 component (dihydrolipoyllysine-residue acetyltransferase): aceF (J0G10_03390).
  Alternative to steps 1-3: Pyruvate => Acetyl-CoA. Pyruvate + CoA + NAD+ <=> Acetyl-CoA + CO2 + NADH + H+ (R00209, EC 1.2.1.104). Catalysed by pyruvate dehydrogenase E1 component: aceE, mdeB; dihydrolipoyl dehydrogenase: lpdA (J0G10_18655), lpdA (J0G10_00785), lpdA (J0G10_09420); pyruvate dehydrogenase E2 component (dihydrolipoyllysine-residue acetyltransferase): aceF.
Step 4: Enzyme N6-(dihydrolipoyl)lysine <=> Enzyme N6-(lipoyl)lysine. Enzyme N6-(dihydrolipoyl)lysine + NAD+ <=> Enzyme N6-(lipoyl)lysine + NADH + H+ (R07618, EC 1.8.1.4). Catalysed by dihydrolipoyl dehydrogenase: lpdA.

Glycolysis (Embden-Meyerhof pathway), glucose => pyruvate (module M00001, partly present)
Step 1: alpha-D-Glucose => alpha-D-Glucose 6-phosphate. ATP + alpha-D-Glucose <=> ADP + alpha-D-Glucose 6-phosphate (R01786, EC 2.7.1.2). Catalysed by glucokinase: J0G10_24095.
Step 2: alpha-D-Glucose 6-phosphate <=> D-Fructose 6-phosphate (R13199, EC 5.3.1.9). Catalysed by glucose-6-phosphate isomerase: pgi (J0G10_26370).
Step 3: D-Fructose 6-phosphate => D-Fructose 1,6-bisphosphate. Reaction R00756 or R05805. No gene is listed for this step.
Step 4: D-Fructose 1,6-bisphosphate <=> Glycerone phosphate + D-Glyceraldehyde 3-phosphate. Reaction R01068 (fba), as in step 7 of module M00003.
Step 5: Glycerone phosphate <=> D-Glyceraldehyde 3-phosphate. Reaction R01015 (J0G10_22645, J0G10_05105), as in step 6 of module M00003.
Step 6: D-Glyceraldehyde 3-phosphate <=> 3-Phospho-D-glyceroyl phosphate. Reaction R01061 (J0G10_20780, gap), as in step 5 of module M00003.
Step 7: 3-Phospho-D-glyceroyl phosphate <=> 3-Phospho-D-glycerate. Reaction R01512 (J0G10_28695), as in step 4 of module M00003.
Step 8: 3-Phospho-D-glycerate <=> 2-Phospho-D-glycerate. Reaction R01518 (J0G10_22635, J0G10_02735), as in step 3 of module M00003.
Step 9: 2-Phospho-D-glycerate <=> Phosphoenolpyruvate. Reaction R00658 (eno), as in step 2 of module M00003.
Step 10: Phosphoenolpyruvate => Pyruvate. ATP + Pyruvate <=> ADP + Phosphoenolpyruvate (R00200, EC 2.7.1.40). Catalysed by pyruvate kinase: pyk (J0G10_22660), pyk (J0G10_24485), pyk (J0G10_09305).

Further reactions
  alpha-D-Glucose <=> beta-D-Glucose (R01602, EC 5.1.3.3). Catalysed by aldose 1-epimerase: J0G10_19915.
  beta-D-Glucose => beta-D-Glucose 6-phosphate. ATP + beta-D-Glucose <=> ADP + beta-D-Glucose 6-phosphate (R01600, EC 2.7.1.2). Catalysed by glucokinase: J0G10_24095.
  alpha-D-Glucose 6-phosphate <=> beta-D-Glucose 6-phosphate (R02739, EC 5.1.3.15, 5.3.1.9). Catalysed by glucose-6-phosphate 1-epimerase: J0G10_00505; glucose-6-phosphate isomerase: pgi.
  alpha-D-Glucose 6-phosphate <=> beta-D-Fructose 6-phosphate (R02740, EC 5.3.1.9). Catalysed by glucose-6-phosphate isomerase: pgi.
  D-Glyceraldehyde 3-phosphate => 3-Phospho-D-glycerate. D-Glyceraldehyde 3-phosphate + NADP+ + H2O <=> 3-Phospho-D-glycerate + NADPH + H+ (R01058, EC 1.2.1.9). Catalysed by glyceraldehyde-3-phosphate dehydrogenase (NADP+): J0G10_22640, J0G10_14885.
  Pyruvate <=> Phosphoenolpyruvate. ATP + Pyruvate + H2O <=> AMP + Phosphoenolpyruvate + Orthophosphate (R00199, EC 2.7.9.2). Catalysed by pyruvate, water dikinase: ppsA (J0G10_10240).
  Acetate => Acetyl-CoA. ATP + Acetate + CoA <=> AMP + Diphosphate + Acetyl-CoA (R00235, EC 6.2.1.1). Catalysed by acetyl-CoA synthetase: acs (J0G10_23660), acs (J0G10_26375), J0G10_15590.
  Acetaldehyde <=> Acetate. Acetaldehyde + NADP+ + H2O <=> Acetate + NADPH + H+ (R00711, EC 1.2.1.-). Catalysed by aldehyde dehydrogenase: J0G10_27270.
  Ethanol <=> Acetaldehyde. Ethanol + NADP+ <=> Acetaldehyde + NADPH + H+ (R00746, EC 1.1.1.2). Catalysed by alcohol dehydrogenase (NADP+): J0G10_17780, J0G10_22035.
  Ethanol <=> Acetaldehyde. Ethanol + NAD+ <=> Acetaldehyde + NADH + H+ (R00754, EC 1.1.1.1). Catalysed by S-(hydroxymethyl)glutathione dehydrogenase / alcohol dehydrogenase: J0G10_06900; alcohol dehydrogenase: yiaY (J0G10_07855).
  D-Glucose 1-phosphate <=> alpha-D-Glucose 6-phosphate (R00959, EC 5.4.2.2). Catalysed by phosphoglucomutase: J0G10_16545; phosphomannomutase / phosphoglucomutase: J0G10_21770, J0G10_00120.
  Ethanol => Acetaldehyde. Ethanol + Ubiquinone <=> Acetaldehyde + Ubiquinol (R09479, EC 1.1.5.5). Catalysed by alcohol dehydrogenase (quinone), cytochrome c subunit: J0G10_01450.

Compounds on the reference map, across all species
Pyruvate; Acetyl-CoA; D-Glucose; Acetate; Oxaloacetate; Thiamin diphosphate; Phosphoenolpyruvate; Acetaldehyde; D-Fructose 6-phosphate; D-Glucose 1-phosphate; Glycerone phosphate; D-Glyceraldehyde 3-phosphate; (S)-Lactate; 3-Phospho-D-glycerate; beta-D-Glucose; 3-Phospho-D-glyceroyl phosphate; alpha-D-Glucose; D-Fructose 1,6-bisphosphate; Ethanol; 2-Phospho-D-glycerate; alpha-D-Glucose 6-phosphate; 2,3-Bisphospho-D-glycerate; beta-D-Glucose 6-phosphate; Salicin; 2-(alpha-Hydroxyethyl)thiamine diphosphate; Arbutin; Arbutin 6-phosphate; Salicin 6-phosphate; Enzyme N6-(lipoyl)lysine; Enzyme N6-(dihydrolipoyl)lysine; [Dihydrolipoyllysine-residue acetyltransferase] S-acetyldihydrolipoyllysine

Modules complete in this genome
  Glycolysis, core module involving three-carbon compounds (M00002)
  Gluconeogenesis, oxaloacetate => fructose-6P (M00003)
  Pyruvate oxidation, pyruvate => acetyl-CoA (M00307)

Related pathways
  Citrate cycle (TCA cycle); Pentose phosphate pathway; Starch and sucrose metabolism; Pyruvate metabolism; Propanoate metabolism; Carbon fixation by Calvin cycle
